# Vesicle trafficking > multi-pathway trafficking regulation > vesicle tethering > Golgin-mediated tethering

Organism: Marchantia polymorpha
Source: MapMan bin assignment (MapMan store resource 538)

Vesicle trafficking > multi-pathway trafficking regulation > vesicle tethering > Golgin-mediated tethering > golgin (GRIP) (1):
mapoly0179s0009

Vesicle trafficking > multi-pathway trafficking regulation > vesicle tethering > Golgin-mediated tethering > golgin (CASP) (1):
- mapoly0091s0053

Vesicle trafficking > multi-pathway trafficking regulation > vesicle tethering > Golgin-mediated tethering > golgin (GC2) (1):
- mapoly0056s0112

Vesicle trafficking > multi-pathway trafficking regulation > vesicle tethering > Golgin-mediated tethering > golgin (GC3/GC4) (1):
mapoly0053s0042

Vesicle trafficking > multi-pathway trafficking regulation > vesicle tethering > Golgin-mediated tethering > golgin (GC5/TMF) (1):
mapoly0013s0180

Vesicle trafficking > multi-pathway trafficking regulation > vesicle tethering > Golgin-mediated tethering > golgin (GC6) (1):
- mapoly0097s0078

Identifier: 22.5.2.10
Parent bin: Vesicle trafficking > multi-pathway trafficking regulation > vesicle tethering
Child terms with annotated genes: Vesicle trafficking > multi-pathway trafficking regulation > vesicle tethering > Golgin-mediated tethering > golgin (GRIP) (1); Vesicle trafficking > multi-pathway trafficking regulation > vesicle tethering > Golgin-mediated tethering > golgin (CASP) (1); Vesicle trafficking > multi-pathway trafficking regulation > vesicle tethering > Golgin-mediated tethering > golgin (GC2) (1); Vesicle trafficking > multi-pathway trafficking regulation > vesicle tethering > Golgin-mediated tethering > golgin (GC3/GC4) (1); Vesicle trafficking > multi-pathway trafficking regulation > vesicle tethering > Golgin-mediated tethering > golgin (GC5/TMF) (1); Vesicle trafficking > multi-pathway trafficking regulation > vesicle tethering > Golgin-mediated tethering > golgin (GC6) (1)
